ecModel_batch (Yeast-Species-GEMs, ec_Lachancea_fermentati_GEM): Inositol phosphate metabolism (part 2 of 2)
Organism: Lachancea fermentati
196 reactions and 19 genes.

reaction | equation | compartment | EC | gene rule | PMID
PI 4,5-P2 phosphatase (1-18:0, 2-18:1), cell envelope | 1-phosphatidyl-1D-myo-inositol 4,5-bisphosphate (1-18:0, 2-18:1) + H2O → 1-phosphatidyl-1D-myo-inositol 4-phosphate (1-18:0, 2-18:1) + phosphate | cell envelope | 3.1.3.-, 3.1.3.36 | INP51 [YIL002C] or INP52 [A0A1G4MHU3_LACFM] or INP53 [YOR109W] | -
PI 4-P phosphatase (1-18:0, 2-18:1), cell envelope | 1-phosphatidyl-1D-myo-inositol 4-phosphate (1-18:0, 2-18:1) + H2O → 1-phosphatidyl-1D-myo-inositol (1-18:0, 2-18:1) + phosphate | cell envelope | 3.1.3.-, 3.1.3.36 | INP52 [A0A1G4MHU3_LACFM] or INP53 [YOR109W] | -
PI 3,5-P2 phosphatase (1-18:1, 2-18:1), cell envelope | H2O + 1-phosphatidyl-1D-myo-inositol 3,5-bisphosphate (1-18:1, 2-18:1) → phosphate + 1-phosphatidyl-1D-myo-inositol 3-phosphate (1-18:1, 2-18:1) | cell envelope | 3.1.3.-, 3.1.3.36 | INP52 [A0A1G4MHU3_LACFM] or INP53 [YOR109W] | -
PI 3-P phosphatase (1-18:1, 2-18:1), cell envelope | H2O + 1-phosphatidyl-1D-myo-inositol 3-phosphate (1-18:1, 2-18:1) → 1-phosphatidyl-1D-myo-inositol (1-18:1, 2-18:1) + phosphate | cell envelope | 3.1.3.-, 3.1.3.36 | INP52 [A0A1G4MHU3_LACFM] or INP53 [YOR109W] | -
phosphatidylinositol 4-kinase (1-18:1, 2-18:1), cell envelope | ATP + 1-phosphatidyl-1D-myo-inositol (1-18:1, 2-18:1) → H+ + ADP + 1-phosphatidyl-1D-myo-inositol 4-phosphate (1-18:1, 2-18:1) | cell envelope | 2.7.1.67 | LSB6 [A0A1G4MAF9_LACFM] or STT4 [A0A1G4MAR7_LACFM] | -
PI 4-P 5-kinase (1-18:1, 2-18:1), cell envelope | ATP + 1-phosphatidyl-1D-myo-inositol 4-phosphate (1-18:1, 2-18:1) → H+ + ADP + 1-phosphatidyl-1D-myo-inositol 4,5-bisphosphate (1-18:1, 2-18:1) | cell envelope | 2.7.1.68 | MSS4 [A0A1G4MJP6_LACFM] | -
PI 4,5-P2 phosphatase (1-18:1, 2-18:1), cell envelope | 1-phosphatidyl-1D-myo-inositol 4,5-bisphosphate (1-18:1, 2-18:1) + H2O → 1-phosphatidyl-1D-myo-inositol 4-phosphate (1-18:1, 2-18:1) + phosphate | cell envelope | 3.1.3.-, 3.1.3.36 | INP51 [YIL002C] or INP52 [A0A1G4MHU3_LACFM] or INP53 [YOR109W] | -
PI 4-P phosphatase (1-18:1, 2-18:1), cell envelope | 1-phosphatidyl-1D-myo-inositol 4-phosphate (1-18:1, 2-18:1) + H2O → 1-phosphatidyl-1D-myo-inositol (1-18:1, 2-18:1) + phosphate | cell envelope | 3.1.3.-, 3.1.3.36 | INP52 [A0A1G4MHU3_LACFM] or INP53 [YOR109W] | -
PI 3,5-P2 phosphatase (1-16:0, 2-16:1), cytoplasm | H2O + 1-phosphatidyl-1D-myo-inositol 3,5-bisphosphate (1-16:0, 2-16:1) → phosphate + 1-phosphatidyl-1D-myo-inositol 3-phosphate (1-16:0, 2-16:1) | cytoplasm | 3.1.3.-, 3.1.3.36 | INP52 [A0A1G4MHU3_LACFM] or INP53 [YOR109W] | -
PI 3-P phosphatase (1-16:0, 2-16:1), cytoplasm | H2O + 1-phosphatidyl-1D-myo-inositol 3-phosphate (1-16:0, 2-16:1) → phosphate + 1-phosphatidyl-1D-myo-inositol (1-16:0, 2-16:1) | cytoplasm | 3.1.3.-, 3.1.3.36, 3.1.3.64 | YMR1 [A0A1G4MIP0_LACFM] or INP52 [A0A1G4MHU3_LACFM] or INP53 [YOR109W] | -
PI 3,5-P2 phosphatase (1-16:1, 2-16:1), cytoplasm | H2O + 1-phosphatidyl-1D-myo-inositol 3,5-bisphosphate (1-16:1, 2-16:1) → phosphate + 1-phosphatidyl-1D-myo-inositol 3-phosphate (1-16:1, 2-16:1) | cytoplasm | 3.1.3.-, 3.1.3.36 | INP52 [A0A1G4MHU3_LACFM] or INP53 [YOR109W] | -
PI 3-P phosphatase (1-16:1, 2-16:1), cytoplasm | H2O + 1-phosphatidyl-1D-myo-inositol 3-phosphate (1-16:1, 2-16:1) → phosphate + 1-phosphatidyl-1D-myo-inositol (1-16:1, 2-16:1) | cytoplasm | 3.1.3.-, 3.1.3.36, 3.1.3.64 | YMR1 [A0A1G4MIP0_LACFM] or INP52 [A0A1G4MHU3_LACFM] or INP53 [YOR109W] | -
PI 3,5-P2 phosphatase (1-18:0, 2-16:1), cytoplasm | H2O + 1-phosphatidyl-1D-myo-inositol 3,5-bisphosphate (1-18:0, 2-16:1) → phosphate + 1-phosphatidyl-1D-myo-inositol 3-phosphate (1-18:0, 2-16:1) | cytoplasm | 3.1.3.-, 3.1.3.36 | INP52 [A0A1G4MHU3_LACFM] or INP53 [YOR109W] | -
PI 3-P phosphatase (1-18:0, 2-16:1), cytoplasm | H2O + 1-phosphatidyl-1D-myo-inositol 3-phosphate (1-18:0, 2-16:1) → phosphate + 1-phosphatidyl-1D-myo-inositol (1-18:0, 2-16:1) | cytoplasm | 3.1.3.-, 3.1.3.36, 3.1.3.64 | YMR1 [A0A1G4MIP0_LACFM] or INP52 [A0A1G4MHU3_LACFM] or INP53 [YOR109W] | -
PI 3,5-P2 phosphatase (1-18:1, 2-16:1), cytoplasm | H2O + 1-phosphatidyl-1D-myo-inositol 3,5-bisphosphate (1-18:1, 2-16:1) → phosphate + 1-phosphatidyl-1D-myo-inositol 3-phosphate (1-18:1, 2-16:1) | cytoplasm | 3.1.3.-, 3.1.3.36 | INP52 [A0A1G4MHU3_LACFM] or INP53 [YOR109W] | -
PI 3-P phosphatase (1-18:1, 2-16:1), cytoplasm | H2O + 1-phosphatidyl-1D-myo-inositol 3-phosphate (1-18:1, 2-16:1) → phosphate + 1-phosphatidyl-1D-myo-inositol (1-18:1, 2-16:1) | cytoplasm | 3.1.3.-, 3.1.3.36, 3.1.3.64 | YMR1 [A0A1G4MIP0_LACFM] or INP52 [A0A1G4MHU3_LACFM] or INP53 [YOR109W] | -
PI 3,5-P2 phosphatase (1-16:0, 2-18:1), cytoplasm | H2O + 1-phosphatidyl-1D-myo-inositol 3,5-bisphosphate (1-16:0, 2-18:1) → phosphate + 1-phosphatidyl-1D-myo-inositol 3-phosphate (1-16:0, 2-18:1) | cytoplasm | 3.1.3.-, 3.1.3.36 | INP52 [A0A1G4MHU3_LACFM] or INP53 [YOR109W] | -
PI 3-P phosphatase (1-16:0, 2-18:1), cytoplasm | H2O + 1-phosphatidyl-1D-myo-inositol 3-phosphate (1-16:0, 2-18:1) → phosphate + 1-phosphatidyl-1D-myo-inositol (1-16:0, 2-18:1) | cytoplasm | 3.1.3.-, 3.1.3.36, 3.1.3.64 | YMR1 [A0A1G4MIP0_LACFM] or INP52 [A0A1G4MHU3_LACFM] or INP53 [YOR109W] | -
PI 3,5-P2 phosphatase (1-16:1, 2-18:1), cytoplasm | H2O + 1-phosphatidyl-1D-myo-inositol 3,5-bisphosphate (1-16:1, 2-18:1) → phosphate + 1-phosphatidyl-1D-myo-inositol 3-phosphate (1-16:1, 2-18:1) | cytoplasm | 3.1.3.-, 3.1.3.36 | INP52 [A0A1G4MHU3_LACFM] or INP53 [YOR109W] | -
PI 3-P phosphatase (1-16:1, 2-18:1), cytoplasm | H2O + 1-phosphatidyl-1D-myo-inositol 3-phosphate (1-16:1, 2-18:1) → phosphate + 1-phosphatidyl-1D-myo-inositol (1-16:1, 2-18:1) | cytoplasm | 3.1.3.-, 3.1.3.36, 3.1.3.64 | YMR1 [A0A1G4MIP0_LACFM] or INP52 [A0A1G4MHU3_LACFM] or INP53 [YOR109W] | -
PI 3,5-P2 phosphatase (1-18:0, 2-18:1), cytoplasm | H2O + 1-phosphatidyl-1D-myo-inositol 3,5-bisphosphate (1-18:0, 2-18:1) → phosphate + 1-phosphatidyl-1D-myo-inositol 3-phosphate (1-18:0, 2-18:1) | cytoplasm | 3.1.3.-, 3.1.3.36 | INP52 [A0A1G4MHU3_LACFM] or INP53 [YOR109W] | -
PI 3-P phosphatase (1-18:0, 2-18:1), cytoplasm | H2O + 1-phosphatidyl-1D-myo-inositol 3-phosphate (1-18:0, 2-18:1) → phosphate + 1-phosphatidyl-1D-myo-inositol (1-18:0, 2-18:1) | cytoplasm | 3.1.3.-, 3.1.3.36, 3.1.3.64 | YMR1 [A0A1G4MIP0_LACFM] or INP52 [A0A1G4MHU3_LACFM] or INP53 [YOR109W] | -
PI 3,5-P2 phosphatase (1-18:1, 2-18:1), cytoplasm | H2O + 1-phosphatidyl-1D-myo-inositol 3,5-bisphosphate (1-18:1, 2-18:1) → phosphate + 1-phosphatidyl-1D-myo-inositol 3-phosphate (1-18:1, 2-18:1) | cytoplasm | 3.1.3.-, 3.1.3.36 | INP52 [A0A1G4MHU3_LACFM] or INP53 [YOR109W] | -
PI 3-P phosphatase (1-18:1, 2-18:1), cytoplasm | H2O + 1-phosphatidyl-1D-myo-inositol 3-phosphate (1-18:1, 2-18:1) → phosphate + 1-phosphatidyl-1D-myo-inositol (1-18:1, 2-18:1) | cytoplasm | 3.1.3.-, 3.1.3.36, 3.1.3.64 | YMR1 [A0A1G4MIP0_LACFM] or INP52 [A0A1G4MHU3_LACFM] or INP53 [YOR109W] | -
PI 4,5-P2 phosphatase (1-16:0, 2-16:1), cytoplasm | H2O + 1-phosphatidyl-1D-myo-inositol 4,5-bisphosphate (1-16:0, 2-16:1) → phosphate + 1-phosphatidyl-1D-myo-inositol 4-phosphate (1-16:0, 2-16:1) | cytoplasm | 3.1.3.-, 3.1.3.36 | INP51 [YIL002C] or INP52 [A0A1G4MHU3_LACFM] or INP53 [YOR109W] | -
PI 4-P phosphatase (1-16:0, 2-16:1), cytoplasm | H2O + 1-phosphatidyl-1D-myo-inositol 4-phosphate (1-16:0, 2-16:1) → phosphate + 1-phosphatidyl-1D-myo-inositol (1-16:0, 2-16:1) | cytoplasm | 3.1.3.-, 3.1.3.36 | INP52 [A0A1G4MHU3_LACFM] or INP53 [YOR109W] | -
PI 4,5-P2 phosphatase (1-16:1, 2-16:1), cytoplasm | H2O + 1-phosphatidyl-1D-myo-inositol 4,5-bisphosphate (1-16:1, 2-16:1) → phosphate + 1-phosphatidyl-1D-myo-inositol 4-phosphate (1-16:1, 2-16:1) | cytoplasm | 3.1.3.-, 3.1.3.36 | INP51 [YIL002C] or INP52 [A0A1G4MHU3_LACFM] or INP53 [YOR109W] | -
PI 4-P phosphatase (1-16:1, 2-16:1), cytoplasm | H2O + 1-phosphatidyl-1D-myo-inositol 4-phosphate (1-16:1, 2-16:1) → phosphate + 1-phosphatidyl-1D-myo-inositol (1-16:1, 2-16:1) | cytoplasm | 3.1.3.-, 3.1.3.36 | INP52 [A0A1G4MHU3_LACFM] or INP53 [YOR109W] | -
PI 4,5-P2 phosphatase (1-18:0, 2-16:1), cytoplasm | H2O + 1-phosphatidyl-1D-myo-inositol 4,5-bisphosphate (1-18:0, 2-16:1) → phosphate + 1-phosphatidyl-1D-myo-inositol 4-phosphate (1-18:0, 2-16:1) | cytoplasm | 3.1.3.-, 3.1.3.36 | INP51 [YIL002C] or INP52 [A0A1G4MHU3_LACFM] or INP53 [YOR109W] | -
PI 4-P phosphatase (1-18:0, 2-16:1), cytoplasm | H2O + 1-phosphatidyl-1D-myo-inositol 4-phosphate (1-18:0, 2-16:1) → phosphate + 1-phosphatidyl-1D-myo-inositol (1-18:0, 2-16:1) | cytoplasm | 3.1.3.-, 3.1.3.36 | INP52 [A0A1G4MHU3_LACFM] or INP53 [YOR109W] | -
PI 4,5-P2 phosphatase (1-18:1, 2-16:1), cytoplasm | H2O + 1-phosphatidyl-1D-myo-inositol 4,5-bisphosphate (1-18:1, 2-16:1) → phosphate + 1-phosphatidyl-1D-myo-inositol 4-phosphate (1-18:1, 2-16:1) | cytoplasm | 3.1.3.-, 3.1.3.36 | INP51 [YIL002C] or INP52 [A0A1G4MHU3_LACFM] or INP53 [YOR109W] | -
PI 4-P phosphatase (1-18:1, 2-16:1), cytoplasm | H2O + 1-phosphatidyl-1D-myo-inositol 4-phosphate (1-18:1, 2-16:1) → phosphate + 1-phosphatidyl-1D-myo-inositol (1-18:1, 2-16:1) | cytoplasm | 3.1.3.-, 3.1.3.36 | INP52 [A0A1G4MHU3_LACFM] or INP53 [YOR109W] | -
PI 4,5-P2 phosphatase (1-16:0, 2-18:1), cytoplasm | H2O + 1-phosphatidyl-1D-myo-inositol 4,5-bisphosphate (1-16:0, 2-18:1) → phosphate + 1-phosphatidyl-1D-myo-inositol 4-phosphate (1-16:0, 2-18:1) | cytoplasm | 3.1.3.-, 3.1.3.36 | INP51 [YIL002C] or INP52 [A0A1G4MHU3_LACFM] or INP53 [YOR109W] | -
PI 4-P phosphatase (1-16:0, 2-18:1), cytoplasm | H2O + 1-phosphatidyl-1D-myo-inositol 4-phosphate (1-16:0, 2-18:1) → phosphate + 1-phosphatidyl-1D-myo-inositol (1-16:0, 2-18:1) | cytoplasm | 3.1.3.-, 3.1.3.36 | INP52 [A0A1G4MHU3_LACFM] or INP53 [YOR109W] | -
PI 4,5-P2 phosphatase (1-16:1, 2-18:1), cytoplasm | H2O + 1-phosphatidyl-1D-myo-inositol 4,5-bisphosphate (1-16:1, 2-18:1) → phosphate + 1-phosphatidyl-1D-myo-inositol 4-phosphate (1-16:1, 2-18:1) | cytoplasm | 3.1.3.-, 3.1.3.36 | INP51 [YIL002C] or INP52 [A0A1G4MHU3_LACFM] or INP53 [YOR109W] | -
PI 4-P phosphatase (1-16:1, 2-18:1), cytoplasm | H2O + 1-phosphatidyl-1D-myo-inositol 4-phosphate (1-16:1, 2-18:1) → phosphate + 1-phosphatidyl-1D-myo-inositol (1-16:1, 2-18:1) | cytoplasm | 3.1.3.-, 3.1.3.36 | INP52 [A0A1G4MHU3_LACFM] or INP53 [YOR109W] | -
PI 4,5-P2 phosphatase (1-18:0, 2-18:1), cytoplasm | H2O + 1-phosphatidyl-1D-myo-inositol 4,5-bisphosphate (1-18:0, 2-18:1) → phosphate + 1-phosphatidyl-1D-myo-inositol 4-phosphate (1-18:0, 2-18:1) | cytoplasm | 3.1.3.-, 3.1.3.36 | INP51 [YIL002C] or INP52 [A0A1G4MHU3_LACFM] or INP53 [YOR109W] | -
PI 4-P phosphatase (1-18:0, 2-18:1), cytoplasm | H2O + 1-phosphatidyl-1D-myo-inositol 4-phosphate (1-18:0, 2-18:1) → phosphate + 1-phosphatidyl-1D-myo-inositol (1-18:0, 2-18:1) | cytoplasm | 3.1.3.-, 3.1.3.36 | INP52 [A0A1G4MHU3_LACFM] or INP53 [YOR109W] | -
PI 4,5-P2 phosphatase (1-18:1, 2-18:1), cytoplasm | H2O + 1-phosphatidyl-1D-myo-inositol 4,5-bisphosphate (1-18:1, 2-18:1) → phosphate + 1-phosphatidyl-1D-myo-inositol 4-phosphate (1-18:1, 2-18:1) | cytoplasm | 3.1.3.-, 3.1.3.36 | INP51 [YIL002C] or INP52 [A0A1G4MHU3_LACFM] or INP53 [YOR109W] | -
PI 4-P phosphatase (1-18:1, 2-18:1), cytoplasm | H2O + 1-phosphatidyl-1D-myo-inositol 4-phosphate (1-18:1, 2-18:1) → phosphate + 1-phosphatidyl-1D-myo-inositol (1-18:1, 2-18:1) | cytoplasm | 3.1.3.-, 3.1.3.36 | INP52 [A0A1G4MHU3_LACFM] or INP53 [YOR109W] | -
PI 4,5-P2 phosphatase (1-16:0, 2-16:1), ER membrane | H2O + 1-phosphatidyl-1D-myo-inositol 4,5-bisphosphate (1-16:0, 2-16:1) → phosphate + 1-phosphatidyl-1D-myo-inositol 4-phosphate (1-16:0, 2-16:1) | endoplasmic reticulum membrane | 3.1.3.36 | INP54 [A0A1G4MCG7_LACFM] | -
PI 4-P phosphatase (1-16:0, 2-16:1), ER membrane | H2O + 1-phosphatidyl-1D-myo-inositol 4-phosphate (1-16:0, 2-16:1) → phosphate + 1-phosphatidyl-1D-myo-inositol (1-16:0, 2-16:1) | endoplasmic reticulum membrane | 3.1.3.- | SAC1 [A0A1G4M785_LACFM] | -
PI 4,5-P2 phosphatase (1-16:1, 2-16:1), ER membrane | H2O + 1-phosphatidyl-1D-myo-inositol 4,5-bisphosphate (1-16:1, 2-16:1) → phosphate + 1-phosphatidyl-1D-myo-inositol 4-phosphate (1-16:1, 2-16:1) | endoplasmic reticulum membrane | 3.1.3.36 | INP54 [A0A1G4MCG7_LACFM] | -
PI 4-P phosphatase (1-16:1, 2-16:1), ER membrane | H2O + 1-phosphatidyl-1D-myo-inositol 4-phosphate (1-16:1, 2-16:1) → phosphate + 1-phosphatidyl-1D-myo-inositol (1-16:1, 2-16:1) | endoplasmic reticulum membrane | 3.1.3.- | SAC1 [A0A1G4M785_LACFM] | -
PI 4,5-P2 phosphatase (1-18:0, 2-16:1), ER membrane | H2O + 1-phosphatidyl-1D-myo-inositol 4,5-bisphosphate (1-18:0, 2-16:1) → phosphate + 1-phosphatidyl-1D-myo-inositol 4-phosphate (1-18:0, 2-16:1) | endoplasmic reticulum membrane | 3.1.3.36 | INP54 [A0A1G4MCG7_LACFM] | -
PI 4-P phosphatase (1-18:0, 2-16:1), ER membrane | H2O + 1-phosphatidyl-1D-myo-inositol 4-phosphate (1-18:0, 2-16:1) → phosphate + 1-phosphatidyl-1D-myo-inositol (1-18:0, 2-16:1) | endoplasmic reticulum membrane | 3.1.3.- | SAC1 [A0A1G4M785_LACFM] | -
PI 4,5-P2 phosphatase (1-18:1, 2-16:1), ER membrane | H2O + 1-phosphatidyl-1D-myo-inositol 4,5-bisphosphate (1-18:1, 2-16:1) → phosphate + 1-phosphatidyl-1D-myo-inositol 4-phosphate (1-18:1, 2-16:1) | endoplasmic reticulum membrane | 3.1.3.36 | INP54 [A0A1G4MCG7_LACFM] | -
PI 4-P phosphatase (1-18:1, 2-16:1), ER membrane | H2O + 1-phosphatidyl-1D-myo-inositol 4-phosphate (1-18:1, 2-16:1) → phosphate + 1-phosphatidyl-1D-myo-inositol (1-18:1, 2-16:1) | endoplasmic reticulum membrane | 3.1.3.- | SAC1 [A0A1G4M785_LACFM] | -
PI 4,5-P2 phosphatase (1-16:0, 2-18:1), ER membrane | H2O + 1-phosphatidyl-1D-myo-inositol 4,5-bisphosphate (1-16:0, 2-18:1) → phosphate + 1-phosphatidyl-1D-myo-inositol 4-phosphate (1-16:0, 2-18:1) | endoplasmic reticulum membrane | 3.1.3.36 | INP54 [A0A1G4MCG7_LACFM] | -
PI 4-P phosphatase (1-16:0, 2-18:1), ER membrane | H2O + 1-phosphatidyl-1D-myo-inositol 4-phosphate (1-16:0, 2-18:1) → phosphate + 1-phosphatidyl-1D-myo-inositol (1-16:0, 2-18:1) | endoplasmic reticulum membrane | 3.1.3.- | SAC1 [A0A1G4M785_LACFM] | -
PI 4,5-P2 phosphatase (1-16:1, 2-18:1), ER membrane | H2O + 1-phosphatidyl-1D-myo-inositol 4,5-bisphosphate (1-16:1, 2-18:1) → phosphate + 1-phosphatidyl-1D-myo-inositol 4-phosphate (1-16:1, 2-18:1) | endoplasmic reticulum membrane | 3.1.3.36 | INP54 [A0A1G4MCG7_LACFM] | -
PI 4-P phosphatase (1-16:1, 2-18:1), ER membrane | H2O + 1-phosphatidyl-1D-myo-inositol 4-phosphate (1-16:1, 2-18:1) → phosphate + 1-phosphatidyl-1D-myo-inositol (1-16:1, 2-18:1) | endoplasmic reticulum membrane | 3.1.3.- | SAC1 [A0A1G4M785_LACFM] | -
PI 4,5-P2 phosphatase (1-18:0, 2-18:1), ER membrane | H2O + 1-phosphatidyl-1D-myo-inositol 4,5-bisphosphate (1-18:0, 2-18:1) → phosphate + 1-phosphatidyl-1D-myo-inositol 4-phosphate (1-18:0, 2-18:1) | endoplasmic reticulum membrane | 3.1.3.36 | INP54 [A0A1G4MCG7_LACFM] | -
PI 4-P phosphatase (1-18:0, 2-18:1), ER membrane | H2O + 1-phosphatidyl-1D-myo-inositol 4-phosphate (1-18:0, 2-18:1) → phosphate + 1-phosphatidyl-1D-myo-inositol (1-18:0, 2-18:1) | endoplasmic reticulum membrane | 3.1.3.- | SAC1 [A0A1G4M785_LACFM] | -
PI 4,5-P2 phosphatase (1-18:1, 2-18:1), ER membrane | H2O + 1-phosphatidyl-1D-myo-inositol 4,5-bisphosphate (1-18:1, 2-18:1) → phosphate + 1-phosphatidyl-1D-myo-inositol 4-phosphate (1-18:1, 2-18:1) | endoplasmic reticulum membrane | 3.1.3.36 | INP54 [A0A1G4MCG7_LACFM] | -
PI 4-P phosphatase (1-18:1, 2-18:1), ER membrane | H2O + 1-phosphatidyl-1D-myo-inositol 4-phosphate (1-18:1, 2-18:1) → phosphate + 1-phosphatidyl-1D-myo-inositol (1-18:1, 2-18:1) | endoplasmic reticulum membrane | 3.1.3.- | SAC1 [A0A1G4M785_LACFM] | -
inositol-1,3,4,5,6-pentakisphosphate 2-kinase (No1) | ATP [nucleus] + H+ [nucleus] + myo-inositol 1,3,4,5,6-pentakisphosphate [nucleus] + 0.00037844 prot_A0A1G4MFR7 [cytoplasm] → ADP [nucleus] + myo-inositol hexakisphosphate [nucleus] | several | - | IPK1 [A0A1G4MFR7_LACFM] | -
myo-inositol 1-phosphatase (No1) | 1D-myo-inositol 1-phosphate + H2O + 0.0005787 prot_A0A1G4M6M0 → myo-inositol + phosphate | cytoplasm | - | INM1 [A0A1G4M6M0_LACFM] | -
PI synthase (1-16:0, 2-16:1), ER membrane (No1) | CDP-diacylglycerol (1-16:0, 2-16:1) [endoplasmic reticulum membrane] + myo-inositol [endoplasmic reticulum membrane] + 0.00061275 prot_A0A1G4MBA6 [cytoplasm] → H+ [endoplasmic reticulum membrane] + CMP [endoplasmic reticulum membrane] + 1-phosphatidyl-1D-myo-inositol (1-16:0, 2-16:1) [endoplasmic reticulum membrane] | several | - | PIS1 [A0A1G4MBA6_LACFM] | -
PI synthase (1-16:1, 2-16:1), ER membrane (No1) | CDP-diacylglycerol (1-16:1, 2-16:1) [endoplasmic reticulum membrane] + myo-inositol [endoplasmic reticulum membrane] + 0.00061275 prot_A0A1G4MBA6 [cytoplasm] → H+ [endoplasmic reticulum membrane] + CMP [endoplasmic reticulum membrane] + 1-phosphatidyl-1D-myo-inositol (1-16:1, 2-16:1) [endoplasmic reticulum membrane] | several | - | PIS1 [A0A1G4MBA6_LACFM] | -
PI synthase (1-18:0, 2-16:1), ER membrane (No1) | CDP-diacylglycerol (1-18:0, 2-16:1) [endoplasmic reticulum membrane] + myo-inositol [endoplasmic reticulum membrane] + 0.00061275 prot_A0A1G4MBA6 [cytoplasm] → H+ [endoplasmic reticulum membrane] + CMP [endoplasmic reticulum membrane] + 1-phosphatidyl-1D-myo-inositol (1-18:0, 2-16:1) [endoplasmic reticulum membrane] | several | - | PIS1 [A0A1G4MBA6_LACFM] | -
PI synthase (1-18:1, 2-16:1), ER membrane (No1) | CDP-diacylglycerol (1-18:1, 2-16:1) [endoplasmic reticulum membrane] + myo-inositol [endoplasmic reticulum membrane] + 0.00061275 prot_A0A1G4MBA6 [cytoplasm] → H+ [endoplasmic reticulum membrane] + CMP [endoplasmic reticulum membrane] + 1-phosphatidyl-1D-myo-inositol (1-18:1, 2-16:1) [endoplasmic reticulum membrane] | several | - | PIS1 [A0A1G4MBA6_LACFM] | -
PI synthase (1-16:0, 2-18:1), ER membrane (No1) | CDP-diacylglycerol (1-16:0, 2-18:1) [endoplasmic reticulum membrane] + myo-inositol [endoplasmic reticulum membrane] + 0.00061275 prot_A0A1G4MBA6 [cytoplasm] → H+ [endoplasmic reticulum membrane] + CMP [endoplasmic reticulum membrane] + 1-phosphatidyl-1D-myo-inositol (1-16:0, 2-18:1) [endoplasmic reticulum membrane] | several | - | PIS1 [A0A1G4MBA6_LACFM] | -
PI synthase (1-16:1, 2-18:1), ER membrane (No1) | CDP-diacylglycerol (1-16:1, 2-18:1) [endoplasmic reticulum membrane] + myo-inositol [endoplasmic reticulum membrane] + 0.00061275 prot_A0A1G4MBA6 [cytoplasm] → H+ [endoplasmic reticulum membrane] + CMP [endoplasmic reticulum membrane] + 1-phosphatidyl-1D-myo-inositol (1-16:1, 2-18:1) [endoplasmic reticulum membrane] | several | - | PIS1 [A0A1G4MBA6_LACFM] | -
PI synthase (1-18:0, 2-18:1), ER membrane (No1) | CDP-diacylglycerol (1-18:0, 2-18:1) [endoplasmic reticulum membrane] + myo-inositol [endoplasmic reticulum membrane] + 0.00061275 prot_A0A1G4MBA6 [cytoplasm] → H+ [endoplasmic reticulum membrane] + CMP [endoplasmic reticulum membrane] + 1-phosphatidyl-1D-myo-inositol (1-18:0, 2-18:1) [endoplasmic reticulum membrane] | several | - | PIS1 [A0A1G4MBA6_LACFM] | -
PI synthase (1-18:1, 2-18:1), ER membrane (No1) | CDP-diacylglycerol (1-18:1, 2-18:1) [endoplasmic reticulum membrane] + myo-inositol [endoplasmic reticulum membrane] + 0.00061275 prot_A0A1G4MBA6 [cytoplasm] → H+ [endoplasmic reticulum membrane] + CMP [endoplasmic reticulum membrane] + 1-phosphatidyl-1D-myo-inositol (1-18:1, 2-18:1) [endoplasmic reticulum membrane] | several | - | PIS1 [A0A1G4MBA6_LACFM] | -
phosphatidylinositol 3-kinase (1-16:0, 2-16:1), vacuolar membrane (No1) | 1-phosphatidyl-1D-myo-inositol (1-16:0, 2-16:1) [vacuolar membrane] + ATP [vacuolar membrane] + 0.00035088 prot_A0A1G4MIP2 [cytoplasm] + 0.00035088 prot_A0A1G4MJR0 [cytoplasm] → H+ [vacuolar membrane] + ADP [vacuolar membrane] + 1-phosphatidyl-1D-myo-inositol 3-phosphate (1-16:0, 2-16:1) [vacuolar membrane] | several | - | VPS15 [A0A1G4MIP2_LACFM] and VPS34 [A0A1G4MJR0_LACFM] | -
PI 3-P 5-kinase (1-16:0, 2-16:1), vacuolar membrane | ATP + 1-phosphatidyl-1D-myo-inositol 3-phosphate (1-16:0, 2-16:1) → H+ + ADP + 1-phosphatidyl-1D-myo-inositol 3,5-bisphosphate (1-16:0, 2-16:1) | vacuolar membrane | 2.7.1.150 | FAB1 [A0A1G4MFB1_LACFM] | -
phosphatidylinositol 3-kinase (1-16:1, 2-16:1), vacuolar membrane (No1) | ATP [vacuolar membrane] + 1-phosphatidyl-1D-myo-inositol (1-16:1, 2-16:1) [vacuolar membrane] + 0.00035088 prot_A0A1G4MIP2 [cytoplasm] + 0.00035088 prot_A0A1G4MJR0 [cytoplasm] → H+ [vacuolar membrane] + ADP [vacuolar membrane] + 1-phosphatidyl-1D-myo-inositol 3-phosphate (1-16:1, 2-16:1) [vacuolar membrane] | several | - | VPS15 [A0A1G4MIP2_LACFM] and VPS34 [A0A1G4MJR0_LACFM] | -
PI 3-P 5-kinase (1-16:1, 2-16:1), vacuolar membrane | ATP + 1-phosphatidyl-1D-myo-inositol 3-phosphate (1-16:1, 2-16:1) → H+ + ADP + 1-phosphatidyl-1D-myo-inositol 3,5-bisphosphate (1-16:1, 2-16:1) | vacuolar membrane | 2.7.1.150 | FAB1 [A0A1G4MFB1_LACFM] | -
phosphatidylinositol 3-kinase (1-18:0, 2-16:1), vacuolar membrane (No1) | ATP [vacuolar membrane] + 1-phosphatidyl-1D-myo-inositol (1-18:0, 2-16:1) [vacuolar membrane] + 0.00035088 prot_A0A1G4MIP2 [cytoplasm] + 0.00035088 prot_A0A1G4MJR0 [cytoplasm] → H+ [vacuolar membrane] + ADP [vacuolar membrane] + 1-phosphatidyl-1D-myo-inositol 3-phosphate (1-18:0, 2-16:1) [vacuolar membrane] | several | - | VPS15 [A0A1G4MIP2_LACFM] and VPS34 [A0A1G4MJR0_LACFM] | -
PI 3-P 5-kinase (1-18:0, 2-16:1), vacuolar membrane | ATP + 1-phosphatidyl-1D-myo-inositol 3-phosphate (1-18:0, 2-16:1) → H+ + ADP + 1-phosphatidyl-1D-myo-inositol 3,5-bisphosphate (1-18:0, 2-16:1) | vacuolar membrane | 2.7.1.150 | FAB1 [A0A1G4MFB1_LACFM] | -
phosphatidylinositol 3-kinase (1-18:1, 2-16:1), vacuolar membrane (No1) | ATP [vacuolar membrane] + 1-phosphatidyl-1D-myo-inositol (1-18:1, 2-16:1) [vacuolar membrane] + 0.00035088 prot_A0A1G4MIP2 [cytoplasm] + 0.00035088 prot_A0A1G4MJR0 [cytoplasm] → H+ [vacuolar membrane] + ADP [vacuolar membrane] + 1-phosphatidyl-1D-myo-inositol 3-phosphate (1-18:1, 2-16:1) [vacuolar membrane] | several | - | VPS15 [A0A1G4MIP2_LACFM] and VPS34 [A0A1G4MJR0_LACFM] | -
PI 3-P 5-kinase (1-18:1, 2-16:1), vacuolar membrane | ATP + 1-phosphatidyl-1D-myo-inositol 3-phosphate (1-18:1, 2-16:1) → H+ + ADP + 1-phosphatidyl-1D-myo-inositol 3,5-bisphosphate (1-18:1, 2-16:1) | vacuolar membrane | 2.7.1.150 | FAB1 [A0A1G4MFB1_LACFM] | -
phosphatidylinositol 3-kinase (1-16:0, 2-18:1), vacuolar membrane (No1) | ATP [vacuolar membrane] + 1-phosphatidyl-1D-myo-inositol (1-16:0, 2-18:1) [vacuolar membrane] + 0.00035088 prot_A0A1G4MIP2 [cytoplasm] + 0.00035088 prot_A0A1G4MJR0 [cytoplasm] → H+ [vacuolar membrane] + ADP [vacuolar membrane] + 1-phosphatidyl-1D-myo-inositol 3-phosphate (1-16:0, 2-18:1) [vacuolar membrane] | several | - | VPS15 [A0A1G4MIP2_LACFM] and VPS34 [A0A1G4MJR0_LACFM] | -
PI 3-P 5-kinase (1-16:0, 2-18:1), vacuolar membrane | ATP + 1-phosphatidyl-1D-myo-inositol 3-phosphate (1-16:0, 2-18:1) → H+ + ADP + 1-phosphatidyl-1D-myo-inositol 3,5-bisphosphate (1-16:0, 2-18:1) | vacuolar membrane | 2.7.1.150 | FAB1 [A0A1G4MFB1_LACFM] | -
phosphatidylinositol 3-kinase (1-16:1, 2-18:1), vacuolar membrane (No1) | ATP [vacuolar membrane] + 1-phosphatidyl-1D-myo-inositol (1-16:1, 2-18:1) [vacuolar membrane] + 0.00035088 prot_A0A1G4MIP2 [cytoplasm] + 0.00035088 prot_A0A1G4MJR0 [cytoplasm] → H+ [vacuolar membrane] + ADP [vacuolar membrane] + 1-phosphatidyl-1D-myo-inositol 3-phosphate (1-16:1, 2-18:1) [vacuolar membrane] | several | - | VPS15 [A0A1G4MIP2_LACFM] and VPS34 [A0A1G4MJR0_LACFM] | -
PI 3-P 5-kinase (1-16:1, 2-18:1), vacuolar membrane | ATP + 1-phosphatidyl-1D-myo-inositol 3-phosphate (1-16:1, 2-18:1) → H+ + ADP + 1-phosphatidyl-1D-myo-inositol 3,5-bisphosphate (1-16:1, 2-18:1) | vacuolar membrane | 2.7.1.150 | FAB1 [A0A1G4MFB1_LACFM] | -
phosphatidylinositol 3-kinase (1-18:0, 2-18:1), vacuolar membrane (No1) | ATP [vacuolar membrane] + 1-phosphatidyl-1D-myo-inositol (1-18:0, 2-18:1) [vacuolar membrane] + 0.00035088 prot_A0A1G4MIP2 [cytoplasm] + 0.00035088 prot_A0A1G4MJR0 [cytoplasm] → H+ [vacuolar membrane] + ADP [vacuolar membrane] + 1-phosphatidyl-1D-myo-inositol 3-phosphate (1-18:0, 2-18:1) [vacuolar membrane] | several | - | VPS15 [A0A1G4MIP2_LACFM] and VPS34 [A0A1G4MJR0_LACFM] | -
PI 3-P 5-kinase (1-18:0, 2-18:1), vacuolar membrane | ATP + 1-phosphatidyl-1D-myo-inositol 3-phosphate (1-18:0, 2-18:1) → H+ + ADP + 1-phosphatidyl-1D-myo-inositol 3,5-bisphosphate (1-18:0, 2-18:1) | vacuolar membrane | 2.7.1.150 | FAB1 [A0A1G4MFB1_LACFM] | -
phosphatidylinositol 3-kinase (1-18:1, 2-18:1), vacuolar membrane (No1) | ATP [vacuolar membrane] + 1-phosphatidyl-1D-myo-inositol (1-18:1, 2-18:1) [vacuolar membrane] + 0.00035088 prot_A0A1G4MIP2 [cytoplasm] + 0.00035088 prot_A0A1G4MJR0 [cytoplasm] → H+ [vacuolar membrane] + ADP [vacuolar membrane] + 1-phosphatidyl-1D-myo-inositol 3-phosphate (1-18:1, 2-18:1) [vacuolar membrane] | several | - | VPS15 [A0A1G4MIP2_LACFM] and VPS34 [A0A1G4MJR0_LACFM] | -
PI 3-P 5-kinase (1-18:1, 2-18:1), vacuolar membrane | ATP + 1-phosphatidyl-1D-myo-inositol 3-phosphate (1-18:1, 2-18:1) → H+ + ADP + 1-phosphatidyl-1D-myo-inositol 3,5-bisphosphate (1-18:1, 2-18:1) | vacuolar membrane | 2.7.1.150 | FAB1 [A0A1G4MFB1_LACFM] | -
PI 4,5-P2 phospholipase C (1-16:0, 2-16:1), cytoplasm (No1) | H2O + 1-phosphatidyl-1D-myo-inositol 4,5-bisphosphate (1-16:0, 2-16:1) + 3.2023e-07 prot_A0A1G4MC81 → H+ + diglyceride (1-16:0, 2-16:1) + 1D-myo-inositol 1,4,5-trisphosphate | cytoplasm | - | PLC1 [A0A1G4MC81_LACFM] | -
PI 4,5-P2 phospholipase C (1-16:1, 2-16:1), cytoplasm (No1) | H2O + 1-phosphatidyl-1D-myo-inositol 4,5-bisphosphate (1-16:1, 2-16:1) + 3.2023e-07 prot_A0A1G4MC81 → H+ + 1D-myo-inositol 1,4,5-trisphosphate + diglyceride (1-16:1, 2-16:1) | cytoplasm | - | PLC1 [A0A1G4MC81_LACFM] | -
PI 4,5-P2 phospholipase C (1-18:0, 2-16:1), cytoplasm (No1) | H2O + 1-phosphatidyl-1D-myo-inositol 4,5-bisphosphate (1-18:0, 2-16:1) + 3.2023e-07 prot_A0A1G4MC81 → H+ + 1D-myo-inositol 1,4,5-trisphosphate + diglyceride (1-18:0, 2-16:1) | cytoplasm | - | PLC1 [A0A1G4MC81_LACFM] | -
PI 4,5-P2 phospholipase C (1-18:1, 2-16:1), cytoplasm (No1) | H2O + 1-phosphatidyl-1D-myo-inositol 4,5-bisphosphate (1-18:1, 2-16:1) + 3.2023e-07 prot_A0A1G4MC81 → H+ + 1D-myo-inositol 1,4,5-trisphosphate + diglyceride (1-18:1, 2-16:1) | cytoplasm | - | PLC1 [A0A1G4MC81_LACFM] | -
PI 4,5-P2 phospholipase C (1-16:0, 2-18:1), cytoplasm (No1) | H2O + 1-phosphatidyl-1D-myo-inositol 4,5-bisphosphate (1-16:0, 2-18:1) + 3.2023e-07 prot_A0A1G4MC81 → H+ + 1D-myo-inositol 1,4,5-trisphosphate + diglyceride (1-16:0, 2-18:1) | cytoplasm | - | PLC1 [A0A1G4MC81_LACFM] | -
PI 4,5-P2 phospholipase C (1-16:1, 2-18:1), cytoplasm (No1) | H2O + 1-phosphatidyl-1D-myo-inositol 4,5-bisphosphate (1-16:1, 2-18:1) + 3.2023e-07 prot_A0A1G4MC81 → H+ + 1D-myo-inositol 1,4,5-trisphosphate + diglyceride (1-16:1, 2-18:1) | cytoplasm | - | PLC1 [A0A1G4MC81_LACFM] | -
PI 4,5-P2 phospholipase C (1-18:0, 2-18:1), cytoplasm (No1) | H2O + 1-phosphatidyl-1D-myo-inositol 4,5-bisphosphate (1-18:0, 2-18:1) + 3.2023e-07 prot_A0A1G4MC81 → H+ + 1D-myo-inositol 1,4,5-trisphosphate + diglyceride (1-18:0, 2-18:1) | cytoplasm | - | PLC1 [A0A1G4MC81_LACFM] | -
PI 4,5-P2 phospholipase C (1-18:1, 2-18:1), cytoplasm (No1) | H2O + 1-phosphatidyl-1D-myo-inositol 4,5-bisphosphate (1-18:1, 2-18:1) + 3.2023e-07 prot_A0A1G4MC81 → H+ + 1D-myo-inositol 1,4,5-trisphosphate + diglyceride (1-18:1, 2-18:1) | cytoplasm | - | PLC1 [A0A1G4MC81_LACFM] | -
triose-phosphate isomerase (No1) | dihydroxyacetone phosphate + 5.5556e-07 prot_A0A1G4MCS9 → glyceraldehyde 3-phosphate | cytoplasm | - | TPI1 [A0A1G4MCS9_LACFM] | -
triose-phosphate isomerase (reversible) (No1) | glyceraldehyde 3-phosphate + 1.6633e-08 prot_A0A1G4MCS9 → dihydroxyacetone phosphate | cytoplasm | - | TPI1 [A0A1G4MCS9_LACFM] | -